Chromatin organisation > DNA methylation > ROS1-mediated DNA demethylation > ROS1-recruitment complex > component IDM1
Zea mays, MapMan bin assignment (PLAZA 5.0)

Identifier: 12.5.3.2.2
Parent bin: Chromatin organisation > DNA methylation > ROS1-mediated DNA demethylation > ROS1-recruitment complex

Genes assigned to this bin (2):
- LOC103642225 (Increased DNA methylation 1)
- LOC100304269 (uncharacterized LOC100304269)
